Organism: Salmonella enterica subsp. enterica serovar Typhimurium str. LT2. Proteins placed by automatic annotation (unreviewed entries).

Sub-pathway: coproporphyrinogen-III from 5-aminolevulinate
Step 1 of 4: porphobilinogen synthase (EC 4.2.1.24). Genes: hemB (STM0372, Q7CR48)
  2 5-aminolevulinate = porphobilinogen + 2 H2O + H(+) [RHEA:24064]

Pathway: protoporphyrin-IX biosynthesis (porphyrin-containing compound metabolism) in Salmonella enterica subsp. enterica serovar Typhimurium str. LT2.
